Organism: Staphylococcus aureus subsp. aureus NCTC 8325. Proteins placed by automatic annotation (unreviewed entries).

Sub-pathway: L-isoleucine from 2-oxobutanoate
Step 1 of 4: acetolactate synthase (EC 2.2.1.6). Genes: SAOUHSC_02282 (Q2FWK6)
  2 pyruvate + H(+) = (2S)-2-acetolactate + CO2 [RHEA:25249]
Step 4 of 4: branched-chain-amino-acid transaminase (EC 2.6.1.42). Genes: SAOUHSC_00536 (Q2G0M4)
  L-isoleucine + 2-oxoglutarate = (S)-3-methyl-2-oxopentanoate + L-glutamate [RHEA:24801]
  L-valine + 2-oxoglutarate = 3-methyl-2-oxobutanoate + L-glutamate [RHEA:24813]
  L-leucine + 2-oxoglutarate = 4-methyl-2-oxopentanoate + L-glutamate [RHEA:18321]

Pathway: L-isoleucine biosynthesis (amino-acid biosynthesis) in Staphylococcus aureus subsp. aureus NCTC 8325.
